# Styrene degradation - Corynebacterium phocae
KEGG pathway cpho00643
Organism: Corynebacterium phocae (Prokaryotes > Bacteria > Actinomycetota > Corynebacterium)
Derived from the reference map by orthology, which does not show that the pathway is active here.
Class: Metabolism > Xenobiotics biodegradation and metabolism

[Reactions]
* Acrylamide => Acrylic acid. Acrylic acid + Ammonia <=> Acrylamide + H2O (R05551, EC 3.5.1.4). Catalysed by amidase: CPHO_11650.
* 2-Phenylacetamide => Phenylacetic acid. 2-Phenylacetamide + H2O <=> Phenylacetic acid + Ammonia (R02540, EC 3.5.1.4). Catalysed by amidase: CPHO_11650.
